Organism: Capnocytophaga endodontalis. Proteins placed by automatic annotation (unreviewed entries).

Sub-pathway: XMP from IMP
Step 1 of 1: IMP dehydrogenase (EC 1.1.1.205). Genes: guaB (CBG49_09635, A0A1Z4BPZ0)
  IMP + NAD(+) + H2O = XMP + NADH + H(+) [RHEA:11708]

Pathway: XMP biosynthesis via de novo pathway (purine metabolism) in Capnocytophaga endodontalis.
